UMP biosynthesis via salvage pathway in Riemerella columbipharyngis

Class: Pyrimidine metabolism. Proteins placed by automatic annotation (unreviewed entries).

Sub-pathway: UMP from uridine
Step 1 of 1: uridine/cytidine kinase (EC 2.7.1.48). Genes: SAMN05421544_11055 (A0A1G7D937)
  cytidine + ATP = CMP + ADP + H(+) [RHEA:24674]
  uridine + ATP = UMP + ADP + H(+) [RHEA:16825]
